# Purine metabolism - Bacillus stercoris
KEGG pathway bstr00230
Organism: Bacillus stercoris (Prokaryotes > Bacteria > Bacilli > Bacillus)
Projected from a reference pathway through KEGG orthologs, so not all of it need apply to this organism.
Class: Metabolism > Nucleotide metabolism

[De novo purine biosynthesis, PRPP + glutamine => IMP (module M00048, complete in this genome)]
1) 5-Phospho-alpha-D-ribose 1-diphosphate + L-Glutamine => 5-Phosphoribosylamine. 5-Phosphoribosylamine + Diphosphate + L-Glutamate <=> L-Glutamine + 5-Phospho-alpha-D-ribose 1-diphosphate + H2O (R01072, EC 2.4.2.14). Catalysed by amidophosphoribosyltransferase: purF (QI003_03560).
2) 5-Phosphoribosylamine => 5'-Phosphoribosylglycinamide. ATP + 5-Phosphoribosylamine + Glycine <=> ADP + Orthophosphate + 5'-Phosphoribosylglycinamide (R04144, EC 6.3.4.13). Catalysed by phosphoribosylamine---glycine ligase: purD (QI003_03580).
3) 5'-Phosphoribosylglycinamide => 5'-Phosphoribosyl-N-formylglycinamide. 10-Formyltetrahydrofolate + 5'-Phosphoribosylglycinamide <=> Tetrahydrofolate + 5'-Phosphoribosyl-N-formylglycinamide (R04325, EC 2.1.2.2). Catalysed by phosphoribosylglycinamide formyltransferase 1: purN (QI003_03570). Alternatively: Formate + ATP + 5'-Phosphoribosylglycinamide <=> ADP + Orthophosphate + 5'-Phosphoribosyl-N-formylglycinamide (R06974, EC 6.3.1.21). Catalysed by phosphoribosylglycinamide formyltransferase 2: purT (QI003_01335).
4) 5'-Phosphoribosyl-N-formylglycinamide => 2-(Formamido)-N1-(5'-phosphoribosyl)acetamidine. ATP + 5'-Phosphoribosyl-N-formylglycinamide + L-Glutamine + H2O <=> ADP + Orthophosphate + 2-(Formamido)-N1-(5'-phosphoribosyl)acetamidine + L-Glutamate (R04463, EC 6.3.5.3). Catalysed by phosphoribosylformylglycinamidine synthase subunit PurS: purS (QI003_03545); phosphoribosylformylglycinamidine synthase subunit PurQ / glutaminase: purQ (QI003_03550); phosphoribosylformylglycinamidine synthase subunit PurL: purL (QI003_03555).
5) 2-(Formamido)-N1-(5'-phosphoribosyl)acetamidine => Aminoimidazole ribotide. ATP + 2-(Formamido)-N1-(5'-phosphoribosyl)acetamidine <=> ADP + Orthophosphate + Aminoimidazole ribotide (R04208, EC 6.3.3.1). Catalysed by phosphoribosylformylglycinamidine cyclo-ligase: purM (QI003_03565).
6) Aminoimidazole ribotide => 5-Carboxyamino-1-(5-phospho-D-ribosyl)imidazole. ATP + Aminoimidazole ribotide + HCO3- <=> ADP + Orthophosphate + 5-Carboxyamino-1-(5-phospho-D-ribosyl)imidazole (R07404, EC 6.3.4.18). Catalysed by 5-(carboxyamino)imidazole ribonucleotide synthase: purK (QI003_03530).
7) 5-Carboxyamino-1-(5-phospho-D-ribosyl)imidazole <=> 1-(5-Phospho-D-ribosyl)-5-amino-4-imidazolecarboxylate (R07405, EC 5.4.99.18). Catalysed by 5-(carboxyamino)imidazole ribonucleotide mutase: purE (QI003_03525).
8) 1-(5-Phospho-D-ribosyl)-5-amino-4-imidazolecarboxylate <=> 1-(5'-Phosphoribosyl)-5-amino-4-(N-succinocarboxamide)-imidazole. ATP + 1-(5-Phospho-D-ribosyl)-5-amino-4-imidazolecarboxylate + L-Aspartate <=> ADP + Orthophosphate + 1-(5'-Phosphoribosyl)-5-amino-4-(N-succinocarboxamide)-imidazole (R04591, EC 6.3.2.6). Catalysed by phosphoribosylaminoimidazole-succinocarboxamide synthase: purC (QI003_03540).
9) 1-(5'-Phosphoribosyl)-5-amino-4-(N-succinocarboxamide)-imidazole <=> 1-(5'-Phosphoribosyl)-5-amino-4-imidazolecarboxamide. 1-(5'-Phosphoribosyl)-5-amino-4-(N-succinocarboxamide)-imidazole <=> Fumarate + 1-(5'-Phosphoribosyl)-5-amino-4-imidazolecarboxamide (R04559, EC 4.3.2.2). Catalysed by adenylosuccinate lyase: purB (QI003_03535).
10) 1-(5'-Phosphoribosyl)-5-amino-4-imidazolecarboxamide => 1-(5'-Phosphoribosyl)-5-formamido-4-imidazolecarboxamide. 10-Formyltetrahydrofolate + 1-(5'-Phosphoribosyl)-5-amino-4-imidazolecarboxamide <=> Tetrahydrofolate + 1-(5'-Phosphoribosyl)-5-formamido-4-imidazolecarboxamide (R04560, EC 2.1.2.3). Catalysed by phosphoribosylaminoimidazolecarboxamide formyltransferase / IMP cyclohydrolase: purH (QI003_03575).
11) 1-(5'-Phosphoribosyl)-5-formamido-4-imidazolecarboxamide <=> IMP. IMP + H2O <=> 1-(5'-Phosphoribosyl)-5-formamido-4-imidazolecarboxamide (R01127, EC 3.5.4.10). Catalysed by phosphoribosylaminoimidazolecarboxamide formyltransferase / IMP cyclohydrolase: purH.

[Adenine ribonucleotide degradation, AMP => Urate (module M00958, complete in this genome)]
1) AMP => IMP. Reaction R00181. No gene is listed for this step.
2) IMP => Inosine. IMP + H2O <=> Inosine + Orthophosphate (R01126, EC 3.1.3.5). Catalysed by 5'-nucleotidase: yunD (QI003_19550); 2',3'-cyclic-nucleotide 2'-phosphodiesterase / 3'-nucleotidase / 5'-nucleotidase: yfkN (QI003_04285).
3) From the substrate of step 1: AMP => Adenosine. AMP + H2O <=> Adenosine + Orthophosphate (R00183, EC 3.1.3.5). Catalysed by 5'-nucleotidase: yunD; 2',3'-cyclic-nucleotide 2'-phosphodiesterase / 3'-nucleotidase / 5'-nucleotidase: yfkN.
4) Adenosine => Inosine. Adenosine + H2O <=> Inosine + Ammonia (R01560, EC 3.5.4.4). Catalysed by purine-nucleoside/S-methyl-5'-thioadenosine phosphorylase / adenosine deaminase: pgeF (QI003_08285).
5) Inosine <=> Hypoxanthine. Inosine + Orthophosphate <=> Hypoxanthine + alpha-D-Ribose 1-phosphate (R01863, EC 2.4.2.1). Catalysed by purine-nucleoside phosphorylase: QI003_11665, QI003_15095; purine-nucleoside phosphorylase: deoD (QI003_10615), deoD (QI003_14045); purine-nucleoside/S-methyl-5'-thioadenosine phosphorylase / adenosine deaminase: pgeF.
6) Hypoxanthine => Xanthine. Hypoxanthine + NAD+ + H2O <=> Xanthine + NADH + H+ (R01768, EC 1.17.1.4). Catalysed by xanthine dehydrogenase molybdenum-binding subunit: pucD (QI003_19700).
7) Xanthine => Urate. Xanthine + NAD+ + H2O <=> Urate + NADH + H+ (R02103, EC 1.17.1.4). Catalysed by xanthine dehydrogenase molybdenum-binding subunit: pucD.

[Guanine ribonucleotide biosynthesis, IMP => GDP,GTP (module M00050, complete in this genome)]
1) IMP => Xanthosine 5'-phosphate. IMP + NAD+ + H2O <=> Xanthosine 5'-phosphate + NADH + H+ (R01130, EC 1.1.1.205). Catalysed by IMP dehydrogenase: guaB (QI003_00070).
2) Xanthosine 5'-phosphate => GMP. ATP + Xanthosine 5'-phosphate + Ammonia <=> AMP + Diphosphate + GMP (R01230, EC 6.3.5.2). Catalysed by GMP synthase (glutamine-hydrolysing): guaA (QI003_03485). Alternatively: ATP + Xanthosine 5'-phosphate + L-Glutamine + H2O <=> AMP + Diphosphate + GMP + L-Glutamate (R01231, EC 6.3.5.2). Catalysed by GMP synthase (glutamine-hydrolysing): guaA.
3) GMP <=> GDP. ATP + GMP <=> ADP + GDP (R00332, EC 2.7.4.8). Catalysed by guanylate kinase: gmk (QI003_08440).
4) GDP <=> GTP. ATP + GDP <=> ADP + GTP (R00330, EC 2.7.4.6). Catalysed by nucleoside-diphosphate kinase: ndk (QI003_11285), ndk (QI003_14715).

[Adenine ribonucleotide biosynthesis, IMP => ADP,ATP (module M00049, complete in this genome)]
1) IMP => N6-(1,2-Dicarboxyethyl)-AMP. GTP + IMP + L-Aspartate <=> GDP + Orthophosphate + N6-(1,2-Dicarboxyethyl)-AMP (R01135, EC 6.3.4.4). Catalysed by adenylosuccinate synthase: purA (QI003_23860).
2) N6-(1,2-Dicarboxyethyl)-AMP => AMP. N6-(1,2-Dicarboxyethyl)-AMP <=> Fumarate + AMP (R01083, EC 4.3.2.2). Catalysed by adenylosuccinate lyase: purB.
3) AMP <=> ADP. ATP + AMP <=> 2 ADP (R00127, EC 2.7.4.3). Catalysed by adenylate kinase: adk (QI003_00830).
4) ADP <=> ATP. ATP + NDP <=> ADP + Nucleoside triphosphate (R00331, EC 2.7.4.6). Catalysed by nucleoside-diphosphate kinase: ndk.

[Deoxyribonucleotide biosynthesis, ADP/GDP/CDP/UDP => dATP/dGTP/dCTP/dUTP (module M00053, complete in this genome)]
1) ADP => dADP. dADP + Thioredoxin disulfide + H2O <=> Thioredoxin + ADP (R02017, EC 1.17.4.1). Catalysed by ribonucleoside-diphosphate reductase alpha chain: nrdE (QI003_09380), nrdE (QI003_12805); ribonucleoside-diphosphate reductase beta chain: nrdF (QI003_09385), nrdF (QI003_12810).
2) dADP <=> dATP. ATP + dADP <=> ADP + dATP (R01137, EC 2.7.4.6). Catalysed by nucleoside-diphosphate kinase: ndk.
3) New starting compound: GDP => dGDP. dGDP + Thioredoxin disulfide + H2O <=> GDP + Thioredoxin (R02019, EC 1.17.4.1). Catalysed by ribonucleoside-diphosphate reductase alpha chain: nrdE; ribonucleoside-diphosphate reductase beta chain: nrdF.
4) dGDP <=> dGTP. ATP + dGDP <=> ADP + dGTP (R01857, EC 2.7.4.6). Catalysed by nucleoside-diphosphate kinase: ndk.
5) New starting compound: CDP => dCDP. dCDP + Thioredoxin disulfide + H2O <=> Thioredoxin + CDP (R02024, EC 1.17.4.1). Catalysed by ribonucleoside-diphosphate reductase alpha chain: nrdE; ribonucleoside-diphosphate reductase beta chain: nrdF.
6) dCDP => dCTP. ATP + dCDP <=> ADP + dCTP (R02326, EC 2.7.4.6). Catalysed by nucleoside-diphosphate kinase: ndk.
7) New starting compound: UDP => dUDP. dUDP + Thioredoxin disulfide + H2O <=> Thioredoxin + UDP (R02018, EC 1.17.4.1). Catalysed by ribonucleoside-diphosphate reductase alpha chain: nrdE; ribonucleoside-diphosphate reductase beta chain: nrdF.
8) dUDP => dUTP. ATP + dUDP <=> ADP + dUTP (R02331, EC 2.7.4.6). Catalysed by nucleoside-diphosphate kinase: ndk.

[Guanine ribonucleotide degradation, GMP => Urate (module M00959, complete in this genome)]
1) GMP => Guanosine. GMP + H2O <=> Guanosine + Orthophosphate (R01227, EC 3.1.3.5). Catalysed by 5'-nucleotidase: yunD; 2',3'-cyclic-nucleotide 2'-phosphodiesterase / 3'-nucleotidase / 5'-nucleotidase: yfkN.
2) Guanosine <=> Guanine. Guanosine + Orthophosphate <=> Guanine + alpha-D-Ribose 1-phosphate (R02147, EC 2.4.2.1). Catalysed by purine-nucleoside phosphorylase: QI003_11665, QI003_15095; purine-nucleoside phosphorylase: deoD; purine-nucleoside/S-methyl-5'-thioadenosine phosphorylase / adenosine deaminase: pgeF.
3) Guanine => Xanthine. Guanine + H2O <=> Xanthine + Ammonia (R01676, EC 3.5.4.3). Catalysed by guanine deaminase: guaD (QI003_07115).
4) Xanthine => Urate. Reaction R02103 (pucD), as in step 7 of module M00958.

[Purine degradation, xanthine => urea (module M00546, partly present)]
1) Xanthine => Urate. Reaction R02103 (pucD), as in step 7 of module M00958.
2) Urate => 5-Hydroxyisourate. Urate + Oxygen + H2O <=> 5-Hydroxyisourate + Hydrogen peroxide (R02106, EC 1.7.3.3). Catalysed by urate oxidase / 2-oxo-4-hydroxy-4-carboxy-5-ureidoimidazoline decarboxylase: pucL (QI003_19590).
3) 5-Hydroxyisourate => 5-Hydroxy-2-oxo-4-ureido-2,5-dihydro-1H-imidazole-5-carboxylate. 5-Hydroxyisourate + H2O <=> 5-Hydroxy-2-oxo-4-ureido-2,5-dihydro-1H-imidazole-5-carboxylate (R06601, EC 3.5.2.17). Catalysed by 5-hydroxyisourate hydrolase: uraH (QI003_19595).
4) 5-Hydroxy-2-oxo-4-ureido-2,5-dihydro-1H-imidazole-5-carboxylate => (S)-Allantoin. 5-Hydroxy-2-oxo-4-ureido-2,5-dihydro-1H-imidazole-5-carboxylate <=> (S)-Allantoin + CO2 (R06604, EC 4.1.1.97). Catalysed by urate oxidase / 2-oxo-4-hydroxy-4-carboxy-5-ureidoimidazoline decarboxylase: pucL.
5) (S)-Allantoin <=> Allantoate. (S)-Allantoin + H2O <=> Allantoate (R02425, EC 3.5.2.5). Catalysed by allantoinase: pucH (QI003_19570).
6) Allantoate <=> Urea. Reaction R02422. No gene is listed for this step.

[Further reactions]
D-Ribose 5-phosphate => 5-Phospho-alpha-D-ribose 1-diphosphate. ATP + D-Ribose 5-phosphate <=> AMP + 5-Phospho-alpha-D-ribose 1-diphosphate (R01049, EC 2.7.6.1). Catalysed by ribose-phosphate pyrophosphokinase: prs (QI003_00315).
1-(5'-Phosphoribosyl)-5-amino-4-imidazolecarboxamide <=> 5-Amino-4-imidazolecarboxyamide. 1-(5'-Phosphoribosyl)-5-amino-4-imidazolecarboxamide + Diphosphate <=> 5-Amino-4-imidazolecarboxyamide + 5-Phospho-alpha-D-ribose 1-diphosphate (R04378, EC 2.4.2.7). Catalysed by adenine phosphoribosyltransferase: apt (QI003_16965).
Adenine => Hypoxanthine. Adenine + H2O <=> Hypoxanthine + Ammonia (R01244, EC 3.5.4.2). Catalysed by adenine deaminase: yerA (QI003_03600), ade (QI003_07845).
Hypoxanthine => IMP. IMP + Diphosphate <=> Hypoxanthine + 5-Phospho-alpha-D-ribose 1-diphosphate (R01132, EC 2.4.2.8). Catalysed by hypoxanthine phosphoribosyltransferase: hpt (QI003_00410).
Adenine <=> Deoxyadenosine. Deoxyadenosine + Orthophosphate <=> Adenine + 2-Deoxy-D-ribose 1-phosphate (R02557, EC 2.4.2.1). Catalysed by purine-nucleoside phosphorylase: QI003_11665, QI003_15095; purine-nucleoside phosphorylase: deoD.
Deoxyadenosine => dAMP. ATP + Deoxyadenosine <=> ADP + dAMP (R02089, EC 2.7.1.76). Catalysed by deoxyadenosine/deoxycytidine kinase: dck (QI003_00100).
dAMP <=> dADP. ATP + dAMP <=> ADP + dADP (R01547, EC 2.7.4.3). Catalysed by adenylate kinase: adk.
dAMP <=> Deoxyadenosine. dAMP + H2O <=> Deoxyadenosine + Orthophosphate (R02088, EC 3.1.3.5). Catalysed by 5'-nucleotidase: yunD; 2',3'-cyclic-nucleotide 2'-phosphodiesterase / 3'-nucleotidase / 5'-nucleotidase: yfkN.
Deoxyinosine <=> Hypoxanthine. Deoxyinosine + Orthophosphate <=> Hypoxanthine + 2-Deoxy-D-ribose 1-phosphate (R02748, EC 2.4.2.1). Catalysed by purine-nucleoside phosphorylase: QI003_11665, QI003_15095; purine-nucleoside phosphorylase: deoD.
AMP <=> Adenine. AMP + Diphosphate <=> Adenine + 5-Phospho-alpha-D-ribose 1-diphosphate (R00190, EC 2.4.2.7). Catalysed by adenine phosphoribosyltransferase: apt.
Adenosine <=> Adenine. Adenosine + Orthophosphate <=> Adenine + alpha-D-Ribose 1-phosphate (R01561, EC 2.4.2.1). Catalysed by purine-nucleoside phosphorylase: QI003_11665, QI003_15095; purine-nucleoside phosphorylase: deoD; purine-nucleoside/S-methyl-5'-thioadenosine phosphorylase / adenosine deaminase: pgeF.
Xanthine => Xanthosine 5'-phosphate. Xanthosine 5'-phosphate + Diphosphate <=> Xanthine + 5-Phospho-alpha-D-ribose 1-diphosphate (R02142, EC 2.4.2.22, 2.4.2.8). Catalysed by hypoxanthine phosphoribosyltransferase: hpt; xanthine phosphoribosyltransferase: xpt (QI003_10940), xpt (QI003_14370).
Xanthosine 5'-phosphate => Xanthosine. Xanthosine 5'-phosphate + H2O <=> Xanthosine + Orthophosphate (R02719, EC 3.1.3.5). Catalysed by 5'-nucleotidase: yunD; 2',3'-cyclic-nucleotide 2'-phosphodiesterase / 3'-nucleotidase / 5'-nucleotidase: yfkN.
Xanthosine <=> Xanthine. Xanthosine + Orthophosphate <=> Xanthine + alpha-D-Ribose 1-phosphate (R02297, EC 2.4.2.1). Catalysed by purine-nucleoside phosphorylase: QI003_11665, QI003_15095; purine-nucleoside phosphorylase: deoD.
Allantoate => (S)-Ureidoglycine. Allantoate + H2O <=> (S)-Ureidoglycine + Ammonia + CO2 (R02423, EC 3.5.3.9). Catalysed by allantoate deiminase: allC (QI003_19725).
Urea => HCO3- + Ammonia. Urea + 2 H2O <=> HCO3- + 2 Ammonia (R13420, EC 3.5.1.5). Catalysed by urease subunit alpha: ureC (QI003_21805); urease subunit beta: ureB (QI003_21810); urease subunit gamma: ureA (QI003_21815).
Oxamate => Oxalate + Ammonia. Oxamate + H2O <=> Oxalate + Ammonia (R11617, EC 3.5.1.126). Catalysed by oxamate amidohydrolase: ggt (QI003_21495).
(S)-Ureidoglycine => Glycine + Oxalureate. (S)-Ureidoglycine + Glyoxylate <=> Glycine + Oxalureate (R10908, EC 2.6.1.112). Catalysed by (S)-ureidoglycine---glyoxylate transaminase: pucG (QI003_19720).
GMP => IMP. IMP + Ammonia + NADP+ <=> GMP + NADPH + H+ (R01134, EC 1.7.1.7). Catalysed by GMP reductase: guaC (QI003_19430).
Guanine => GMP. GMP + Diphosphate <=> Guanine + 5-Phospho-alpha-D-ribose 1-diphosphate (R01229, EC 2.4.2.22, 2.4.2.8). Catalysed by hypoxanthine phosphoribosyltransferase: hpt; xanthine phosphoribosyltransferase: xpt.
dGTP => dGMP. dGTP + H2O <=> dGMP + Diphosphate (R01855, EC 3.6.1.-). Catalysed by XTP/dITP diphosphohydrolase: rdgB (QI003_17360).
dGMP <=> Deoxyguanosine. dGMP + H2O <=> Deoxyguanosine + Orthophosphate (R01968, EC 3.1.3.5). Catalysed by 5'-nucleotidase: yunD; 2',3'-cyclic-nucleotide 2'-phosphodiesterase / 3'-nucleotidase / 5'-nucleotidase: yfkN.
Deoxyguanosine <=> dGMP. ATP + Deoxyguanosine <=> ADP + dGMP (R01967, EC 2.7.1.113). Catalysed by deoxyguanosine kinase: dgk (QI003_00105).
dGMP <=> dGDP. ATP + dGMP <=> ADP + dGDP (R02090, EC 2.7.4.8). Catalysed by guanylate kinase: gmk.
N6-Succino-2-amino-2'-deoxyadenylate => dZMP. N6-Succino-2-amino-2'-deoxyadenylate <=> dZMP + Fumarate (R12851, EC 4.3.2.2). Catalysed by adenylosuccinate lyase: purB.
dZMP => dZDP. dZMP + ATP <=> dZDP + ADP (R12852, EC 2.7.4.8). Catalysed by guanylate kinase: gmk.
dZDP => dZTP. dZDP + ATP <=> dZTP + ADP (R12853, EC 2.7.4.6). Catalysed by nucleoside-diphosphate kinase: ndk.
Deoxyguanosine <=> Guanine. Deoxyguanosine + Orthophosphate <=> Guanine + 2-Deoxy-D-ribose 1-phosphate (R01969, EC 2.4.2.1). Catalysed by purine-nucleoside phosphorylase: QI003_11665, QI003_15095; purine-nucleoside phosphorylase: deoD.
GTP => Guanosine 3'-diphosphate 5'-triphosphate. ATP + GTP <=> AMP + Guanosine 3'-diphosphate 5'-triphosphate (R00429, EC 2.7.6.5). Catalysed by GTP diphosphokinase / guanosine-3',5'-bis(diphosphate) 3'-diphosphatase: relA (QI003_16960); GTP pyrophosphokinase: ywaC (QI003_22755), yjbM (QI003_06255).
Guanosine 3',5'-bis(diphosphate) <=> GDP. Guanosine 3',5'-bis(diphosphate) + H2O <=> GDP + Diphosphate (R00336, EC 3.1.7.2). Catalysed by GTP diphosphokinase / guanosine-3',5'-bis(diphosphate) 3'-diphosphatase: relA.
IDP <=> ITP. ATP + IDP <=> ADP + ITP (R00722, EC 2.7.4.6). Catalysed by nucleoside-diphosphate kinase: ndk.
ITP => IMP. ITP + H2O <=> IMP + Diphosphate (R00720, EC 3.6.1.66). Catalysed by XTP/dITP diphosphohydrolase: rdgB.
ADP-ribose => D-Ribose 5-phosphate. ADP-ribose + H2O <=> AMP + D-Ribose 5-phosphate (R01054, EC 3.6.1.13, 3.6.1.-). Catalysed by ADP-ribose diphosphatase: nudF (QI003_11730), nudF (QI003_15160).
alpha-D-Ribose 1-phosphate <=> D-Ribose 5-phosphate (R01057, EC 5.4.2.2, 5.4.2.7). Catalysed by phosphoglucomutase: pgcA (QI003_05100); phosphopentomutase: deoB (QI003_11670), deoB (QI003_15100).
XTP => Xanthosine 5'-phosphate. XTP + H2O <=> Xanthosine 5'-phosphate + Diphosphate (R02720, EC 3.6.1.66). Catalysed by XTP/dITP diphosphohydrolase: rdgB.
dIDP <=> dITP. ATP + dIDP <=> ADP + dITP (R03530, EC 2.7.4.6). Catalysed by nucleoside-diphosphate kinase: ndk.
dITP => 2'-Deoxyinosine 5'-phosphate. dITP + H2O <=> 2'-Deoxyinosine 5'-phosphate + Diphosphate (R03531, EC 3.6.1.66). Catalysed by XTP/dITP diphosphohydrolase: rdgB.
2',3'-Cyclic AMP => 3'-AMP. 2',3'-Cyclic AMP + H2O <=> 3'-AMP (R03537, EC 3.1.4.16). Catalysed by 2',3'-cyclic-nucleotide 2'-phosphodiesterase / 3'-nucleotidase / 5'-nucleotidase: yfkN; 2',3'-cyclic-nucleotide 2'-phosphodiesterase: ymdB (QI003_09080), ymdB (QI003_12505).
3'-AMP => Adenosine. 3'-AMP + H2O <=> Adenosine + Orthophosphate (R01562, EC 3.1.3.6). Catalysed by 2',3'-cyclic-nucleotide 2'-phosphodiesterase / 3'-nucleotidase / 5'-nucleotidase: yfkN.
2',3'-Cyclic GMP => Guanosine 3'-phosphate. 2',3'-Cyclic GMP + H2O <=> Guanosine 3'-phosphate (R05135, EC 3.1.4.16). Catalysed by 2',3'-cyclic-nucleotide 2'-phosphodiesterase / 3'-nucleotidase / 5'-nucleotidase: yfkN; 2',3'-cyclic-nucleotide 2'-phosphodiesterase: ymdB.
Guanosine 3'-phosphate => Guanosine. Guanosine 3'-phosphate + H2O <=> Guanosine + Orthophosphate (R02148, EC 3.1.3.6). Catalysed by 2',3'-cyclic-nucleotide 2'-phosphodiesterase / 3'-nucleotidase / 5'-nucleotidase: yfkN.
Sulfate => Adenylyl sulfate. ATP + Sulfate <=> Diphosphate + Adenylyl sulfate (R00529, EC 2.7.7.4). Catalysed by sulfate adenylyltransferase: sat (QI003_05890), sat (QI003_08395).
Adenylyl sulfate => 3'-Phosphoadenylyl sulfate. ATP + Adenylyl sulfate <=> ADP + 3'-Phosphoadenylyl sulfate (R00509, EC 2.7.1.25). Catalysed by adenylylsulfate kinase: cysC (QI003_05885), cysC (QI003_08400).

[Modules complete in this genome]
De novo purine biosynthesis, PRPP + glutamine => IMP (M00048)
Adenine ribonucleotide biosynthesis, IMP => ADP,ATP (M00049)
Guanine ribonucleotide biosynthesis, IMP => GDP,GTP (M00050)
Deoxyribonucleotide biosynthesis, ADP/GDP/CDP/UDP => dATP/dGTP/dCTP/dUTP (M00053)
PRPP biosynthesis, ribose-5P => PRPP (M00005)
Guanine ribonucleotide degradation, GMP => Urate (M00959)
Adenine ribonucleotide degradation, AMP => Urate (M00958)
